Glycerophospholipid metabolism in Aliivibrio sp.
Subsystem of Aliivibrio_sp__A26_bc70__testmultiplegenomes_RAST_fbamodel_SEED_model (TheMEMOLab/SalmonMicrobialGenomeAtlas_SMGA), a genome-scale metabolic model of Aliivibrio sp.. It holds 5 reactions and 5 genes.
The model file names no subsystems; reactions are grouped by the subsystem or pathway that their identifiers have in BiGG, VMH, KEGG or MetaCyc, so a group may be only a fragment of its pathway.

- H2O + Glycerophosphocholine => H+ + Glycerol-3-phosphate + Choline in the cytosol_0. sn-Glycero-3-phosphocholine glycerophosphohydrolase (EC 3.1.4.2, 3.1.4.46), encoded by Aliivibrio_sp._A26_bc70__testmultiplegenomes.RAST.CDS.3013.
- NADP + Glycerol-3-phosphate <=> NADPH + H+ + Glycerone-phosphate in the cytosol_0. sn-Glycerol-3-phosphate:NADP+ 2-oxidoreductase (EC 1.1.1.94), encoded by Aliivibrio_sp._A26_bc70__testmultiplegenomes.RAST.CDS.339.
- NAD + Glycerol-3-phosphate <=> NADH + H+ + Glycerone-phosphate in the cytosol_0. sn-Glycerol-3-phosphate:NAD+ 2-oxidoreductase (EC 1.1.1.8, 1.1.1.94), encoded by Aliivibrio_sp._A26_bc70__testmultiplegenomes.RAST.CDS.339.
- FAD + H+ + Glycerol-3-phosphate <=> Glycerone-phosphate + FADH2 in the cytosol_0. sn-Glycerol-3-phosphate:(acceptor) 2-oxidoreductase (EC 1.1.5.3, 1.1.99.5), encoded by Aliivibrio_sp._A26_bc70__testmultiplegenomes.RAST.CDS.3046 or Aliivibrio_sp._A26_bc70__testmultiplegenomes.RAST.CDS.3045 or Aliivibrio_sp._A26_bc70__testmultiplegenomes.RAST.CDS.3039.
- H2O + Glycerophosphoethanolamine => H+ + Glycerol-3-phosphate + Aminoethanol in the cytosol_0. sn-Glycero-3-phosphoethanolamine glycerophosphohydrolase (EC 3.1.4.2, 3.1.4.46), encoded by Aliivibrio_sp._A26_bc70__testmultiplegenomes.RAST.CDS.3013.

Genes: Aliivibrio_sp._A26_bc70__testmultiplegenomes.RAST.CDS.339, Aliivibrio_sp._A26_bc70__testmultiplegenomes.RAST.CDS.3046, Aliivibrio_sp._A26_bc70__testmultiplegenomes.RAST.CDS.3045, Aliivibrio_sp._A26_bc70__testmultiplegenomes.RAST.CDS.3039, Aliivibrio_sp._A26_bc70__testmultiplegenomes.RAST.CDS.3013